Chlorella Ohadii GEM (fayazsoleymani/c_ohadii_GEM): Reactions with no subsystem (part 4 of 4)
Organism: Chlorella ohadii
744 reactions and 552 genes.

reaction | equation | compartment | EC | gene rule | PMID
tRXN_PROTOPORPHYRIN_IX_ch_cy | protoporphyrin IX [chloroplast] -> protoporphyrin IX [cytoplasm] | several | - | - | -
tRXN_O-PHOSPHO-L-HOMOSERINE_ch_cy | O-phospho-L-homoserine [chloroplast] -> O-phospho-L-homoserine [cytoplasm] | several | - | - | -
tRXN_L-DELTA1-PYRROLINE_5-CARBOXYLATE_mi_cy | (S)-1-pyrroline-5-carboxylate [mitochondrion] -> (S)-1-pyrroline-5-carboxylate [cytoplasm] | several | - | - | -
tRXN_HYDROGEN-PEROXIDE_ch_cy | hydrogen peroxide [chloroplast] -> hydrogen peroxide [cytoplasm] | several | - | - | -
tRXN_FUM_ch_mi | fumarate [chloroplast] -> fumarate [mitochondrion] | several | - | - | -
tRXN_CPD1F-119_ch_en | lutein [chloroplast] -> lutein [endoplasmicReticulum] | several | - | - | -
tRXN_CPD1F-119_ch_cy | lutein [chloroplast] -> lutein [cytoplasm] | several | - | - | -
tRXN_P-RIBOSYL-4-SUCCCARB-AMINOIMIDAZOLE_cy_ch | 5'-phosphoribosyl-4-(N-succinocarboxamide)-5-aminoimidazole [cytoplasm] -> 5'-phosphoribosyl-4-(N-succinocarboxamide)-5-aminoimidazole [chloroplast] | several | - | - | -
tRXN_2-KETO-3-METHYL-VALERATE_ch_cy | (S)-3-methyl-2-oxopentanoate [chloroplast] -> (S)-3-methyl-2-oxopentanoate [cytoplasm] | several | - | - | -
tRXN_UROPORPHYRINOGEN-III_ch_th | uroporphyrinogen-III [chloroplast] -> uroporphyrinogen-III [thylakoidPlastid] | several | - | - | -
tRXN_PHE_cy_mi | L-phenylalanine [cytoplasm] -> L-phenylalanine [mitochondrion] | several | - | - | -
tRXN_UMP_th_cy | UMP [thylakoidPlastid] -> UMP [cytoplasm] | several | - | - | -
tRXN_CPD1F-129_cy_ch | beta-carotene [cytoplasm] -> beta-carotene [chloroplast] | several | - | - | -
CrtZ | beta-carotene + 4 H+ + 2 oxygen + 4 Reduced-ferredoxins -> 2 H2O + 4 Oxidized-ferredoxins + zeaxanthin | chloroplast | 1.14.15.24 | KAI7837698.1 | -
tRXN_CPD1F-130_ch_cy | zeaxanthin [chloroplast] -> zeaxanthin [cytoplasm] | several | - | - | -
zeaxanthin,NADH:oxygen oxidoreductase | 4 H+ + 2 oxygen + zeaxanthin + 4 Reduced ferredoxin -> violaxanthin + 2 H2O + 4 Oxidized ferredoxin | chloroplast | - | KAI7846026.1 | - Closed in the default model.
tRXN_CPD1F-133_ch_cy | violaxanthin [chloroplast] -> violaxanthin [cytoplasm] | several | - | - | -
tRXN_MESO-DIAMINOPIMELATE_ch_cy | meso-diaminopimelate [chloroplast] -> meso-diaminopimelate [cytoplasm] | several | - | - | -
tRXN_GERANYL-PP_cy_th | geranyl diphosphate [cytoplasm] -> geranyl diphosphate [thylakoidPlastid] | several | - | - | -
tRXN_DCTP_cy_mi | dCTP [cytoplasm] -> dCTP [mitochondrion] | several | - | - | -
tRXN_GLT-tRNAs_ch_mi | GLT-tRNAs [chloroplast] -> GLT-tRNAs [mitochondrion] | several | - | - | -
tRXN_AMMONIUM_th_ex | ammonium [thylakoidPlastid] -> ammonium [extracellular] | several | - | - | -
tRXN_PHOSPHORIBOSYL-CARBOXY-AMINOIMIDAZOLE_ex_cy | 5-amino-1-(5-phospho-D-ribosyl)imidazole-4-carboxylate [extracellular] -> 5-amino-1-(5-phospho-D-ribosyl)imidazole-4-carboxylate [cytoplasm] | several | - | - | -
tRXN_Oleoyl-ACPs_th_ch | Oleoyl-ACPs [thylakoidPlastid] -> Oleoyl-ACPs [chloroplast] | several | - | - | -
tRXN_SHIKIMATE_cy_mi | shikimate [cytoplasm] -> shikimate [mitochondrion] | several | - | - | -
tRXN_Palmitoyl-ACPs_ch_cy | Palmitoyl-ACPs [chloroplast] -> Palmitoyl-ACPs [cytoplasm] | several | - | - | -
tRXN_Palmitoyl-ACPs_ch_en | Palmitoyl-ACPs [chloroplast] -> Palmitoyl-ACPs [endoplasmicReticulum] | several | - | - | -
tRXN_Palmitoyl-ACPs_ch_mi | Palmitoyl-ACPs [chloroplast] -> Palmitoyl-ACPs [mitochondrion] | several | - | - | -
tRXN_PHOSPHORIBULOSYL-FORMIMINO-AICAR-P_cy_ch | phosphoribulosylformimino-AICAR-phosphate [cytoplasm] -> phosphoribulosylformimino-AICAR-phosphate [chloroplast] | several | - | - | -
tRXN_PLASTOQUINONE_ch_th | PLASTOQUINONE [chloroplast] -> PLASTOQUINONE [thylakoidPlastid] | several | - | - | -
tRXN_MALONYL-COA_en_cy | malonyl-CoA [endoplasmicReticulum] -> malonyl-CoA [cytoplasm] | several | - | - | -
spectinabilin polyketide synthase | 4-nitrobenzoyl-CoA + malonyl-CoA + 6 NADPH + 13 H+ + 6 (S)-methylmalonyl-CoA -> 7 CO2 + 8 CoA + demethyldeoxyspectinabilin + 6 NADP+ + 5 H2O | cytoplasm | 2.3.1.290 | KAI7835373.1 | -
Malonyl-CoA carboxy-lyase | malonyl-CoA + H+ -> acetyl-CoA + CO2 | cytoplasm | 4.1.1.9 | KAI7836009.1 | -
N-terminal L-methionine Nalpha-acetyltransferase | acetyl-CoA + L-methionyl-L-alanyl-Protein -> CoA + N-Ac-L-methionyl-L-alanyl-Protein + H+ | cytoplasm | 2.3.1.258 | KAI7838932.1 | -
N-terminal L-methionine Nalpha-acetyltransferase | acetyl-CoA + L-methionyl-L-threonyl-Protein -> CoA + N-Ac-L-methionyl-L-threonyl-Protein + H+ | cytoplasm | 2.3.1.258 | KAI7838932.1 | -
N-terminal L-methionine Nalpha-acetyltransferase | acetyl-CoA + L-methionyl-L-valyl-Protein -> CoA + N-Ac-L-methionyl-L-valyl-Protein + H+ | cytoplasm | 2.3.1.258 | KAI7838932.1 | -
maltose O-acetyltransferase | acetyl-CoA + MALTOSE -> CoA + 6-O-acetyl-alpha-D-glucopyranosyl-(1rarr4)-D-glucose | cytoplasm | 2.3.1.79 | KAI7845610.1 | -
N-terminal L-methionine Nalpha-acetyltransferase | acetyl-CoA + L-methionyl-L-seryl-Protein -> CoA + N-Ac-L-methionyl-L-seryl-Protein + H+ | cytoplasm | 2.3.1.258 | KAI7838932.1 | -
N-terminal L-methionine Nalpha-acetyltransferase | acetyl-CoA + L-methionyl-L-lysyl-Protein -> CoA + N-Ac-L-methionyl-L-lysyl-Protein + H+ | cytoplasm | 2.3.1.258 | KAI7838932.1 | -
tRXN_MALONYL-COA_en_mi | malonyl-CoA [endoplasmicReticulum] -> malonyl-CoA [mitochondrion] | several | - | - | -
aureothin polyketide synthase | 4 (S)-methylmalonyl-CoA + 9 H+ + 4 NADPH + 4-nitrobenzoyl-CoA + malonyl-CoA -> demethylluteothin + 3 H2O + 4 NADP+ + 6 CoA + 5 CO2 | mitochondrion | 2.3.1.289 | KAI7840303.1 | -
tRXN_5-P-RIBOSYL-N-FORMYLGLYCINEAMIDE_mi_ch | N2-formyl-N1-(5-phospho-beta-D-ribosyl)glycinamide [mitochondrion] -> N2-formyl-N1-(5-phospho-beta-D-ribosyl)glycinamide [chloroplast] | several | - | - | -
tRXN_PALMITATE_mi_cy | palmitate [mitochondrion] -> palmitate [cytoplasm] | several | - | - | -
palmitatemdash[acyl-carrier-protein] ligase | Acyl-carrier protein + palmitate + ATP -> AMP + diphosphate + Palmitoyl-ACPs | cytoplasm | 6.2.1.20 | KAI7835839.1 or KAI7845921.1 | -
tRXN_Beta-3-hydroxybutyryl-ACPs_mi_ch | Beta-3-hydroxybutyryl-ACPs [mitochondrion] -> Beta-3-hydroxybutyryl-ACPs [chloroplast] | several | - | - | -
tRXN_L-CITRULLINE_mi_cy | L-citrulline [mitochondrion] -> L-citrulline [cytoplasm] | several | - | - | -
tRXN_1-KETO-2-METHYLVALERATE_cy_ch | (R)-2,3-dihydroxy-3-methylpentanoate [cytoplasm] -> (R)-2,3-dihydroxy-3-methylpentanoate [chloroplast] | several | - | - | -
tRXN_HYDROXYMETHYLBILANE_mi_ch | preuroporphyrinogen [mitochondrion] -> preuroporphyrinogen [chloroplast] | several | - | - | -
tRXN_ASN_mi_ch | L-asparagine [mitochondrion] -> L-asparagine [chloroplast] | several | - | - | -
tRXN_2-KETO-ISOVALERATE_ch_cy | 3-methyl-2-oxobutanoate [chloroplast] -> 3-methyl-2-oxobutanoate [cytoplasm] | several | - | - | -
tRXN_2-KETO-ISOVALERATE_ch_mi | 3-methyl-2-oxobutanoate [chloroplast] -> 3-methyl-2-oxobutanoate [mitochondrion] | several | - | - | -
tRXN_5-PHOSPHO-RIBOSYL-GLYCINEAMIDE_ch_mi | N1-(5-phospho-beta-D-ribosyl)glycinamide [chloroplast] -> N1-(5-phospho-beta-D-ribosyl)glycinamide [mitochondrion] | several | - | - | -
tRXN_THREO-DS-ISO-CITRATE_cy_mi | D-threo-isocitrate [cytoplasm] -> D-threo-isocitrate [mitochondrion] | several | - | - | -
aconitase | D-threo-isocitrate -> citrate | mitochondrion | 4.2.1.3 | KAI7840319.1 | -
tRXN_PORPHOBILINOGEN_th_mi | porphobilinogen [thylakoidPlastid] -> porphobilinogen [mitochondrion] | several | - | - | -
tRXN_CHORISMATE_mi_cy | chorismate [mitochondrion] -> chorismate [cytoplasm] | several | - | - | -
tRXN_CHORISMATE_mi_ch | chorismate [mitochondrion] -> chorismate [chloroplast] | several | - | - | -
tRXN_CPD-7015_th_ch | 71-hydroxychlorophyllide a [thylakoidPlastid] -> 71-hydroxychlorophyllide a [chloroplast] | several | - | - | -
tRXN_DEHYDROQUINATE_ch_cy | 3-dehydroquinate [chloroplast] -> 3-dehydroquinate [cytoplasm] | several | - | - | -
tRXN_HISTIDINOL_ch_mi | histidinol [chloroplast] -> histidinol [mitochondrion] | several | - | - | -
L-Histidinol:NAD+ oxidoreductase | histidinol + H2O + 2 NAD+ -> 3 H+ + 2 NADH + L-histidine | mitochondrion | 1.1.1.23 | KAI7845187.1 | -
tRXN_HIS_mi_cy | L-histidine [mitochondrion] -> L-histidine [cytoplasm] | several | - | - | -
tRXN_2C-METH-D-ERYTHRITOL-CYCLODIPHOSPHATE_ch_cy | 2-C-methyl-D-erythritol-2,4-cyclodiphosphate [chloroplast] -> 2-C-methyl-D-erythritol-2,4-cyclodiphosphate [cytoplasm] | several | - | - | -
tRXN_CMP_ch_cy | CMP [chloroplast] -> CMP [cytoplasm] | several | - | - | -
tRXN_Pi_ex_mi | phosphate [extracellular] -> phosphate [mitochondrion] | several | - | - | -
tRXN_PHOSPHORYL-ETHANOLAMINE_cy_mi | O-phosphoethanolamine [cytoplasm] -> O-phosphoethanolamine [mitochondrion] | several | - | - | -
tRXN_DELTA1-PIPERIDEINE-2-6-DICARBOXYLATE_cy_mi | (S)-2,3,4,5-tetrahydrodipicolinate [cytoplasm] -> (S)-2,3,4,5-tetrahydrodipicolinate [mitochondrion] | several | - | - | -
tRXN_CPD1F-118_cy_en | alpha-carotene [cytoplasm] -> alpha-carotene [endoplasmicReticulum] | several | - | - | -
alpha carotene epsilon-monooxygenase | alpha-carotene + oxygen + Red-NADPH-Hemoprotein-Reductases -> alpha-cryptoxanthin + H2O + Ox-NADPH-Hemoprotein-Reductases | endoplasmicReticulum | 1.14.14.158 | KAI7835734.1 or KAI7837558.1 or KAI7840431.1 or KAI7840432.1 or KAI7840433.1 | -
tRXN_CPD1F-118_cy_ch | alpha-carotene [cytoplasm] -> alpha-carotene [chloroplast] | several | - | - | -
tRXN_BETAINE_ALDEHYDE_en_cy | betaine aldehyde [endoplasmicReticulum] -> betaine aldehyde [cytoplasm] | several | - | - | -
tRXN_UDP_ch_cy | UDP [chloroplast] -> UDP [cytoplasm] | several | - | - | -
tRXN_C05759_mi_ch | 3-Oxotetradecanoyl-[acp] [mitochondrion] -> 3-Oxotetradecanoyl-[acp] [chloroplast] | several | - | - | -
tRXN_C16681_en_cy | 9-cis-Retinal [endoplasmicReticulum] -> 9-cis-Retinal [cytoplasm] | several | - | - | -
tRXN_MG+2_ex_cy | Mg2+ [extracellular] -> Mg2+ [cytoplasm] | several | - | - | -
tRXN_C00205_ex_th | hn [extracellular] -> hn [thylakoidPlastid] | several | - | - | -
tRXN_C00205_ex_en | hn [extracellular] -> hn [endoplasmicReticulum] | several | - | - | -
deoxyribodipyrimidine photolyase_endoplasmicReticulum | hn + an intrastrand non-adjacent cyclobutane thymidine dimer in DNA -> a DNA with nonadjacent thymidines | endoplasmicReticulum | 4.1.99.3 | KAI7839727.1 or KAI7843632.1 | -
tRXN_DGp-32_0_mi_cy | [GL0201] DG(16:0/16:0), prokaryotic [mitochondrion] -> [GL0201] DG(16:0/16:0), prokaryotic [cytoplasm] | several | - | - | -
tRXN_DGp-34_1_mi_cy | [GL0201] DG(18:1(9Z)/16:0), prokaryotic [mitochondrion] -> [GL0201] DG(18:1(9Z)/16:0), prokaryotic [cytoplasm] | several | - | - | -
tRXN_PE-36_4_th_cy | [GP0201] PE(18:0/18:4(5Z,9Z,12Z,15Z)) [thylakoidPlastid] -> [GP0201] PE(18:0/18:4(5Z,9Z,12Z,15Z)) [cytoplasm] | several | - | - | -
tRXN_C00718_2_cy_ch | Amylose, X+2 glucose units [cytoplasm] -> Amylose, X+2 glucose units [chloroplast] | several | - | - | -
(2S)-2-isopropylmalate hydro-lyase (2-isopropylmaleate-forming);AT2G43090.1 | (2S)-2-isopropylmalate -> (2R,3S)-3-isopropylmalate | cytoplasm | 4.2.1.33 | KAI7836944.1 and KAI7845517.1 | -
tRXN_2-D-THREO-HYDROXY-3-CARBOXY-ISOCAPROATE_cy_mi | (2R,3S)-3-isopropylmalate [cytoplasm] -> (2R,3S)-3-isopropylmalate [mitochondrion] | several | - | - | -
3-isopropylmalate dehydrogenase (decarboxylating);beta-isopropylmalate dehydrogenase | NAD+ + (2R,3S)-3-isopropylmalate -> CO2 + NADH + 4-methyl-2-oxopentanoate | mitochondrion | 1.1.1.85 | KAI7839151.1 | -
10-formyltetrahydrofolate dehydrogenase | CO2 + NADPH + H+ + THF-GLU-N -> NADP+ + H2O + FORMYL-THF-GLU-N | cytoplasm | - | KAI7838277.1 | -
Non-growth associated ATP maintenance | H2O + ATP -> phosphate + H+ + ADP | cytoplasm | - | - | -
NOR (ambiguous) | H2O + NADP+ + Nitrous oxide -> H+ + NADPH + 2 NO | mitochondrion | 1.7.1.14 | KAI7836685.1 | - Closed in the default model.
(2R,3S)-3-isopropylmalate hydro-lyase (2-isopropylmaleate-forming) | (2S)-2-isopropylmalate -> (2R,3S)-3-isopropylmalate | cytoplasm | - | KAI7836944.1 and KAI7845517.1 | - Closed in the default model.
tRXN_3-oxo-stearoyl-ACPs_cy_mi | 3-oxo-stearoyl-ACPs [cytoplasm] -> 3-oxo-stearoyl-ACPs [mitochondrion] | several | - | - | - Closed in the default model.
tRXN_ACETALD_cy_ch | Acetaldehyde [cytoplasm] -> Acetaldehyde [chloroplast] | several | - | - | - Closed in the default model.
tRXN_CHLOROACETIC-ACID_cy_en | Chloroacetic acid [cytoplasm] -> Chloroacetic acid [endoplasmicReticulum] | several | - | - | - Closed in the default model.
tRXN_CO-A_cy_en | CoA [cytoplasm] -> CoA [endoplasmicReticulum] | several | - | - | - Closed in the default model.
tRXN_CPD-2189_ch_cy | [GL0501] MGDG(18:2(9Z,12Z)/16:2(7Z,10Z)), prokaryotic [chloroplast] -> [GL0501] MGDG(18:2(9Z,12Z)/16:2(7Z,10Z)), prokaryotic [cytoplasm] | several | - | - | - Closed in the default model.
tRXN_CPD-8073_ch_th | 1-18:2-2-16:0-monogalactosyldiacylglycerol [chloroplast] -> 1-18:2-2-16:0-monogalactosyldiacylglycerol [thylakoidPlastid] | several | - | - | - Closed in the default model.
tRXN_CPD-8078_ch_th | [GL0501] MGDG(18:3(9Z,12Z,15Z)/16:2(7Z,10Z)), prokaryotic [chloroplast] -> 1-(9Z,12Z,15Z-octadecatrienoyl)-2-(7Z,10Z-hexadecadienoyl)-3-O-beta-D-galactosyl-sn-glycerol [thylakoidPlastid] | several | - | - | - Closed in the default model.
tRXN_CPD-8086_ch_cy | [GP0401] PG(18:2(9Z,12Z)/16:0), prokaryotic [chloroplast] -> [GP0401] PG(18:2(9Z,12Z)/16:0), prokaryotic [cytoplasm] | several | - | - | - Closed in the default model.
tRXN_DCDP_cy_mi | dCDP [cytoplasm] -> dCDP [mitochondrion] | several | - | - | - Closed in the default model.
dCDP nucleotidohydrolase | H2O + dCDP -> dCMP + Phosphate | mitochondrion | - | KAI7836819.1 | - Closed in the default model.
tRXN_DGp-32_0_ch_cy | [GL0201] DG(16:0/16:0), prokaryotic [chloroplast] -> [GL0201] DG(16:0/16:0), prokaryotic [cytoplasm] | several | - | - | - Closed in the default model.
tRXN_DGp-34_1_ch_cy | [GL0201] DG(18:1(9Z)/16:0), prokaryotic [chloroplast] -> [GL0201] DG(18:1(9Z)/16:0), prokaryotic [cytoplasm] | several | - | - | - Closed in the default model.
tRXN_SQDGp-34_2_ch_th | [GL0501] SQDG(18:2(9Z,12Z)/16:0), prokaryotic [chloroplast] -> SQDGp-34_2 [thylakoidPlastid] | several | - | - | - Closed in the default model.
tRXN_VAL_mi_cy | L-valine [mitochondrion] -> L-valine [cytoplasm] | several | - | - | - Closed in the default model.
tRXN_WATER_mi_th | H2O [mitochondrion] -> H2O [thylakoidPlastid] | several | - | - | - Closed in the default model.
tRXN_SER_mi_cy | L-serine [mitochondrion] -> L-serine [cytoplasm] | several | - | - | - Closed in the default model.
serine deaminase;L-serine ammonia-lyase;L-serine deaminase;L-serine dehydratase | L-serine -> ammonium + pyruvate | cytoplasm | 4.3.1.17 | KAI7840796.1 or KAI7838609.1 or KAI7841046.1 | -
tRXN_PROTON_th_ex | H+ [thylakoidPlastid] -> H+ [extracellular] | several | - | - | - Closed in the default model.
tRXN_WATER_ex_th | H2O [extracellular] -> H2O [thylakoidPlastid] | several | - | - | - Closed in the default model.
tRXN_AMMONIUM_ch_ex | ammonium [chloroplast] -> ammonium [extracellular] | several | - | - | - Closed in the default model.
tRXN_2-KETOGLUTARATE_ch_mi | 2-oxoglutarate [chloroplast] -> 2-oxoglutarate [mitochondrion] | several | - | - | - Closed in the default model.
tRXN_CPD-8076_th_cy | 1-(9Z,12Z,15Z-octadecatrienoyl)-2-(7Z-hexadecenoyl)-3-O-beta-D-galactosyl-sn-glycerol [thylakoidPlastid] -> [GL0501] MGDG(18:3(9Z,12Z,15Z)/16:1(7Z)), prokaryotic [cytoplasm] | several | - | - | - Closed in the default model.
tRXN_OXYGEN-MOLECULE_ex_ch | oxygen [extracellular] -> oxygen [chloroplast] | several | - | - | - Closed in the default model.
tRXN_Reduced-ferredoxins_cy_th | Reduced-ferredoxins [cytoplasm] -> Reduced-ferredoxins [thylakoidPlastid] | several | - | - | - Closed in the default model.
tRXN_CHLOROPHYLLIDE-A_mi_th | chlorophyllide a [mitochondrion] -> chlorophyllide a [thylakoidPlastid] | several | - | - | - Closed in the default model.
tRXN_UMP_mi_cy | UMP [mitochondrion] -> UMP [cytoplasm] | several | - | - | - Closed in the default model.
tRXN_2-OXOBUTANOATE_mi_ch | 2-oxobutanoate [mitochondrion] -> 2-oxobutanoate [chloroplast] | several | - | - | - Closed in the default model.
tRXN_CHLOROACETALDEHYDE_en_cy | 2-Chloroethanal [endoplasmicReticulum] -> 2-Chloroethanal [cytoplasm] | several | - | - | - Closed in the default model.
tRXN_DIVINYLCHLOROPHYLLIDE-A_en_mi | 3,8-divinyl chlorophyllide a [endoplasmicReticulum] -> 3,8-divinyl chlorophyllide a [mitochondrion] | several | - | - | - Closed in the default model.
tRXN_UDP_ch_mi | UDP [chloroplast] -> UDP [mitochondrion] | several | - | - | - Closed in the default model.
tRXN_CPD-2190_th_cy | 1-(9Z,12Z,15Z-octadecatrienoyl)-2-(7Z,10Z,13Z-hexadecatrienoyl)-3-O-beta-D-galactosyl-sn-glycerol [thylakoidPlastid] -> [GL0501] MGDG(18:3(9Z,12Z,15Z)/16:3(7Z,10Z,13Z)), prokaryotic [cytoplasm] | several | - | - | - Closed in the default model.
tRXN_DGDGp-34_6_1_cy_th | [GL0501] DGDG(18:2(9Z,12Z)/16:4(4Z,7Z,10Z,13Z)), prokaryotic [cytoplasm] -> DGDGp-34_6_1 [thylakoidPlastid] | several | - | - | - Closed in the default model.
tRXN_DGDGp-34_7_th_cy | DGDGp-34_7 [thylakoidPlastid] -> [GL0501] DGDG(18:3(9Z,12Z,15Z)/16:4(4Z,7Z,10Z,13Z)), prokaryotic [cytoplasm] | several | - | - | - Closed in the default model.
tRXN_PGpl-34_3_cy_th | [GP0401] PG(18:2(9Z,12Z)/16:1(3E)), prokaryotic [cytoplasm] -> PGpl-34_3 [thylakoidPlastid] | several | - | - | - Closed in the default model.
tRXN_PGpl-34_4_th_cy | PGpl-34_4 [thylakoidPlastid] -> [GP0401] PG(18:3(9Z,12Z,15Z)/16:1(3E)), prokaryotic [cytoplasm] | several | - | - | - Closed in the default model.
tRXN_SQDGp-34_3_th_cy | SQDGp-34_3 [thylakoidPlastid] -> [GL0501] SQDG(18:3(9Z,12Z,15Z)/16:0), prokaryotic [cytoplasm] | several | - | - | - Closed in the default model.
Uridine triphosphate:AMP phosphotransferase; | AMP + UTP -> UDP + ADP | cytoplasm | - | KAI7840281.1 | - Closed in the default model.
R12933 | 7,8-diaminopelargonate + CO2 -> C22458 | mitochondrion | - | KAI7844856.1 | - Closed in the default model.
tRXN_4-AMINO-BUTYRATE_cy_en | 4-aminobutanoate [cytoplasm] -> GABA [endoplasmicReticulum] | several | - | - | - Closed in the default model.
tRXN_C16330_cy_en | 3-Oxo-OPC8-CoA [cytoplasm] -> 3-Oxo-OPC8-CoA [endoplasmicReticulum] | several | - | - | - Closed in the default model.
tRXN_PROTON_th_en | H+ [thylakoidPlastid] -> H+ [endoplasmicReticulum] | several | - | - | - Closed in the default model.
tRXN_HOMO-SER_mi_cy | L-homoserine [mitochondrion] -> L-Homoserine [cytoplasm] | several | - | - | - Closed in the default model.
tRXN_ANTHRANILATE_ch_cy | anthranilate [chloroplast] -> anthranilate [cytoplasm] | several | - | - | - Closed in the default model.
tRXN_CHLOROPHYLLIDE-A_mi_ch | chlorophyllide a [mitochondrion] -> chlorophyllide a [chloroplast] | several | - | - | - Closed in the default model.
tRXN_4-AMINO-BUTYRALDEHYDE_en_cy | 4-Aminobutanal [endoplasmicReticulum] -> 4-aminobutanal [cytoplasm] | several | - | - | - Closed in the default model.
tRXN_C16328_en_cy | trans-2-Enoyl-OPC8-CoA [endoplasmicReticulum] -> trans-2-Enoyl-OPC8-CoA [cytoplasm] | several | - | - | - Closed in the default model.
RXN-14209_endoplasmicReticulum | H2O + NADP+ + 4-Aminobutanal -> 2 H+ + NADPH + GABA | endoplasmicReticulum | - | KAI7838277.1 or KAI7843054.1 or KAI7843680.1 or KAI7845087.1 | - Closed in the default model.
RXN-14117 | GDP + phosphoenolpyruvate + H+ -> GTP + pyruvate | cytoplasm | 2.7.1.40 | KAI7838140.1 or KAI7843152.1 or KAI7835500.1 or KAI7844624.1 or KAI7835791.1 or KAI7838787.1 | - Closed in the default model.
2-iminopropanoate aminohydrolase | 2-iminopropanoate + H2O -> ammonia + pyruvate | cytoplasm | - | KAI7845641.1 | - Closed in the default model.
all-trans-retinal dehydrogenase_mitochondrion | H2O + NAD+ + Retinal -> 2 H+ + NADH + Tretin M | mitochondrion | 1.2.1.36 | KAI7838277.1 or KAI7843054.1 or KAI7843680.1 or KAI7845087.1 | - Closed in the default model.
tRXN_1-L-MYO-INOSITOL-1-P_cy_ch | 1D-myo-inositol 3-monophosphate [cytoplasm] -> Inositol 3-phosphate [chloroplast] | several | - | - | - Closed in the default model.
tRXN_C05756_cy_ch | 3-oxododecanoyl-acp [cytoplasm] -> 3-oxododecanoyl-acp [chloroplast] | several | - | - | - Closed in the default model.
tRXN_C18_0-chain_cy_ex | FA 18:0 chain [cytoplasm] -> FA 18:0 chain [extracellular] | several | - | - | - Closed in the default model.
tRXN_CPD-2187_ch_en | [GL0501] MGDG(18:1(9Z)/16:0), prokaryotic [chloroplast] -> 1-(9Z-octadecenoyl)-2-hexadecanoyl-3-O-beta-D-galactosyl-sn-glycerol [endoplasmicReticulum] | several | - | - | - Closed in the default model.
tRXN_CPD-2188_ch_cy | [GL0501] MGDG(18:1(9Z)/16:1(7Z)), prokaryotic [chloroplast] -> [GL0501] MGDG(18:1(9Z)/16:1(7Z)), prokaryotic [cytoplasm] | several | - | - | - Closed in the default model.
tRXN_DG-36_1_2_en_cy | [GL0201] DG(18:0/18:1(9Z)) [endoplasmicReticulum] -> [GL0201] DG(18:0/18:1(9Z)) [cytoplasm] | several | - | - | - Closed in the default model.
tRXN_DGp-34_0_ch_cy | [GL0201] DG(18:0/16:0), prokaryotic [chloroplast] -> [GL0201] DG(18:0/16:0), prokaryotic [cytoplasm] | several | - | - | - Closed in the default model.
tRXN_FERULOYL-COA_cy_en | feruloyl-CoA [cytoplasm] -> Feruloyl-CoA [endoplasmicReticulum] | several | - | - | - Closed in the default model.
tRXN_L-BETA-ASPARTYL-P_cy_mi | 4-Phospho-L-aspartate [cytoplasm] -> L-aspartyl-4-phosphate [mitochondrion] | several | - | - | - Closed in the default model.
tRXN_LPAp-C18_0_ch_cy | [GP1005] LPA(18:0/0:0), prokaryotic [chloroplast] -> [GP1005] LPA(18:0/0:0), prokaryotic [cytoplasm] | several | - | - | - Closed in the default model.
tRXN_MALONYL-ACP_cy_mi | Malonyl-[acyl-carrier protein] [cytoplasm] -> Malonyl-[acyl-carrier protein] [mitochondrion] | several | - | - | - Closed in the default model.
tRXN_Oleoyl-ACPs_cy_ch | Oleoyl-ACPs [cytoplasm] -> Oleoyl-ACPs [chloroplast] | several | - | - | - Closed in the default model.
tRXN_PA-36_1_en_cy | [GP1001] PA(18:0/18:1(9Z)) [endoplasmicReticulum] -> [GP1001] PA(18:0/18:1(9Z)) [cytoplasm] | several | - | - | - Closed in the default model.
tRXN_PAp-34_0_ch_cy | [GP1001] PA(16:0/18:0), prokaryotic [chloroplast] -> [GP1001] PA(16:0/18:0), prokaryotic [cytoplasm] | several | - | - | - Closed in the default model.
tRXN_PE-36_3_1_en_cy | [GP0201] PE(18:0/18:3(5Z,9Z,12Z)) [endoplasmicReticulum] -> [GP0201] PE(18:0/18:3(5Z,9Z,12Z)) [cytoplasm] | several | - | - | - Closed in the default model.
tRXN_PE-36_4_en_cy | [GP0201] PE(18:0/18:4(5Z,9Z,12Z,15Z)) [endoplasmicReticulum] -> [GP0201] PE(18:0/18:4(5Z,9Z,12Z,15Z)) [cytoplasm] | several | - | - | - Closed in the default model.
tRXN_SQDGp-34_1_ch_cy | [GL0501] SQDG(18:1(9Z)/16:0), prokaryotic [chloroplast] -> [GL0501] SQDG(18:1(9Z)/16:0), prokaryotic [cytoplasm] | several | - | - | - Closed in the default model.
tRXN_WATER_ch_en | H2O [chloroplast] -> H2O [endoplasmicReticulum] | several | - | - | - Closed in the default model.
tRXN_WATER_ch_mi | H2O [chloroplast] -> H2O [mitochondrion] | several | - | - | - Closed in the default model.
tRXN_PROTON_en_th | H+ [endoplasmicReticulum] -> H+ [thylakoidPlastid] | several | - | - | - Closed in the default model.
tRXN_WATER_th_mi | H2O [thylakoidPlastid] -> H2O [mitochondrion] | several | - | - | - Closed in the default model.
tRXN_ACETYL-COA_mi_ch | acetyl-CoA [mitochondrion] -> acetyl-CoA [chloroplast] | several | - | - | - Closed in the default model.
tRXN_NADPH_en_ch | NADPH [endoplasmicReticulum] -> NADPH [chloroplast] | several | - | - | - Closed in the default model.
tRXN_NADP_ch_en | NADP+ [chloroplast] -> NADP+ [endoplasmicReticulum] | several | - | - | - Closed in the default model.
tRXN_CARBON-DIOXIDE_th_ex | CO2 [thylakoidPlastid] -> CO2 [extracellular] | several | - | - | - Closed in the default model.
tRXN_AMMONIUM_ch_mi | ammonium [chloroplast] -> ammonium [mitochondrion] | several | - | - | - Closed in the default model.
tRXN_GLYOX_th_cy | glyoxylate [thylakoidPlastid] -> glyoxylate [cytoplasm] | several | - | - | - Closed in the default model.
tRXN_GLYCEROL-3P_mi_ch | sn-glycerol 3-phosphate [mitochondrion] -> sn-glycerol 3-phosphate [chloroplast] | several | - | - | - Closed in the default model.
tRXN_2-KETOGLUTARATE_ch_cy | 2-oxoglutarate [chloroplast] -> 2-oxoglutarate [cytoplasm] | several | - | - | - Closed in the default model.
tRXN_Oxidized-ferredoxins_en_cy | Oxidized-ferredoxins [endoplasmicReticulum] -> Oxidized-ferredoxins [cytoplasm] | several | - | - | - Closed in the default model.
tRXN_OXYGEN-MOLECULE_ex_cy | oxygen [extracellular] -> oxygen [cytoplasm] | several | - | - | - Closed in the default model.
tRXN_OXYGEN-MOLECULE_ex_th | oxygen [extracellular] -> oxygen [thylakoidPlastid] | several | - | - | - Closed in the default model.
tRXN_OXALACETIC_ACID_ch_mi | Oxaloacetate [chloroplast] -> oxaloacetate [mitochondrion] | several | - | - | - Closed in the default model.
tRXN_Reduced-ferredoxins_cy_en | Reduced-ferredoxins [cytoplasm] -> Reduced-ferredoxins [endoplasmicReticulum] | several | - | - | - Closed in the default model.
tRXN_FRUCTOSE-16-DIPHOSPHATE_cy_ch | 1,6-di-O-phosphonato-beta-D-fructofuranose [cytoplasm] -> beta-D-fructose 1,6-bisphosphate [chloroplast] | several | - | - | - Closed in the default model.
tRXN_CO-A_ch_en | CoA [chloroplast] -> CoA [endoplasmicReticulum] | several | - | - | - Closed in the default model.
tRXN_CPD-8079_th_cy | 1-(9Z-octadecenoyl)-2-(7Z,10Z,13Z-hexadecatrienoyl)-3-O-beta-D-galactosyl-sn-glycerol [thylakoidPlastid] -> [GL0501] MGDG(18:1(9Z)/16:3(7Z,10Z,13Z)), prokaryotic [cytoplasm] | several | - | - | - Closed in the default model.
tRXN_2-D-THREO-HYDROXY-3-CARBOXY-ISOCAPROATE_ch_mi | 3-Isopropylmalate [chloroplast] -> (2R,3S)-3-isopropylmalate [mitochondrion] | several | - | - | - Closed in the default model.
tRXN_4-AMINO-BUTYRALDEHYDE_en_mi | 4-Aminobutanal [endoplasmicReticulum] -> 4-Aminobutanal [mitochondrion] | several | - | - | - Closed in the default model.
RXN-14209_mitochondrion | H2O + NADP+ + 4-Aminobutanal -> 2 H+ + NADPH + GABA | mitochondrion | - | KAI7838277.1 or KAI7843054.1 or KAI7845087.1 | - Closed in the default model.
tRXN_4-AMINO-BUTYRATE_mi_en | GABA [mitochondrion] -> GABA [endoplasmicReticulum] | several | - | - | - Closed in the default model.
tRXN_CONIFERYL-ALDEHYDE_en_cy | Ferulaldehyde [endoplasmicReticulum] -> coniferaldehyde [cytoplasm] | several | - | - | - Closed in the default model.
tRXN_C05754_ch_cy | (2E)-Decenoyl-[acp] [chloroplast] -> (2E)-Decenoyl-[acp] [cytoplasm] | several | - | - | - Closed in the default model.
tRXN_CPD-8077_en_th | 1-(9Z-octadecenoyl)-2-(7Z,10Z-hexadecadienoyl)-3-O-beta-D-galactosyl-sn-glycerol [endoplasmicReticulum] -> 1-(9Z-octadecenoyl)-2-(7Z,10Z-hexadecadienoyl)-3-O-beta-D-galactosyl-sn-glycerol [thylakoidPlastid] | several | - | - | - Closed in the default model.
tRXN_CPD-8077_en_cy | 1-(9Z-octadecenoyl)-2-(7Z,10Z-hexadecadienoyl)-3-O-beta-D-galactosyl-sn-glycerol [endoplasmicReticulum] -> [GL0501] MGDG(18:1(9Z)/16:2(7Z,10Z)), prokaryotic [cytoplasm] | several | - | - | - Closed in the default model.
tRXN_CPD-2189_en_cy | 1-(9Z,12Z-octadecadienoyl)-2-(7Z,10Z-hexadecadienoyl)-3-O-beta-D-galactosyl-sn-glycerol [endoplasmicReticulum] -> [GL0501] MGDG(18:2(9Z,12Z)/16:2(7Z,10Z)), prokaryotic [cytoplasm] | several | - | - | - Closed in the default model.
RXN-14209_endoplasmicReticulum | H2O + NADP+ + 4-Aminobutanal -> 2 H+ + NADPH + GABA | endoplasmicReticulum | - | KAI7843680.1 | - Closed in the default model.
2,3-dihydroxy-isovalerate:NADP+ oxidoreductase (isomerizing);2,3-dihydroxy-isovalerate isomeroreductase | (2R)-2,3-dihydroxy-3-methylbutanoate + NAD-P-OR-NOP -> (S)-2-acetolactate + NADH-P-OR-NOP + H+ | cytoplasm | 1.1.1.383 | KAI7837626.1 or KAI7837625.1 or KAI7837624.1 | -
2-acetolactate mutase | (S)-2-acetolactate -> 3-hydroxy-3-methyl-2-oxobutanoate | cytoplasm | 5.4.99.3 | KAI7837626.1 or KAI7837625.1 or KAI7837624.1 | -
tRNA-dihydrouridine16 synthase | NADH-P-OR-NOP + Uracil16-in-tRNAs + H+ -> 56-Dihydrouracil16-in-tRNAs + NAD-P-OR-NOP | cytoplasm | 1.3.1.88 | KAI7837277.1 | -
quinone reductase;quinone oxidoreductase;NAD(P)H dehydrogenase (quinone);NAD(P)H:quinone oxidoreductase | ETR-Quinones + NADH-P-OR-NOP + H+ -> ETR-Quinols + NAD-P-OR-NOP | cytoplasm | 1.6.5.2 | KAI7836442.1 | -
tRNA-dihydrouridine17 synthase | NADH-P-OR-NOP + Uracil17-in-tRNAs + H+ -> 56-Dihydrouracil17-in-tRNAs + NAD-P-OR-NOP | cytoplasm | 1.3.1.88 | KAI7837277.1 | -
RXN-14819 | 6-phospho D-glucono-1,5-lactone + NADH-P-OR-NOP + H+ -> D-glucopyranose-6-phosphate + NAD-P-OR-NOP | cytoplasm | 1.1.1.363 | KAI7846059.1 or KAI7838852.1 | -
10-formyltetrahydrofolate:L-methionyl-tRNAfMet N-formyltransferase | FORMYL-THF-GLU-N + L-methionyl-tRNAfmet -> N-formyl-L-methionyl-tRNAfmet + H+ + THF-GLU-N | mitochondrion | 2.1.2.9 | KAI7842204.1 | -
10-formyltetrahydrofolate dehydrogenase_mitochondrion | H+ + THF-GLU-N + NADPH + CO2 -> FORMYL-THF-GLU-N + H2O + NADP+ | mitochondrion | - | KAI7845087.1 | -
10-formyltetrahydrofolate dehydrogenase_mitochondrion | FORMYL-THF-GLU-N + H2O + NADP+ -> H+ + THF-GLU-N + NADPH + CO2 | mitochondrion | 1.5.1.6 | KAI7838277.1 or KAI7845087.1 | - Closed in the default model.
(R)-2-hydroxy-acid:(acceptor) 2-oxidoreductase | Acceptor + (R)-lactate -> pyruvate + Donor-H2 | mitochondrion | 1.1.99.6 | KAI7845836.1 | -
selenocysteine lyase_mitochondrion | Donor-H2 + L-selenocysteine -> 2 H+ + Acceptor + L-alanine + selenide | mitochondrion | 4.4.1.16 | KAI7835949.1 or KAI7836613.1 | -
glyoxal reductase_mitochondrion | H+ + NADH-P-OR-NOP + glyoxal -> NAD-P-OR-NOP + glycolaldehyde | mitochondrion | 1.1.1.91 | KAI7839602.1 or KAI7840058.1 or KAI7842709.1 | -
nitric oxide reductase | H2O + NAD-P-OR-NOP + Nitrous oxide -> H+ + NADH-P-OR-NOP + 2 NO | mitochondrion | 1.7.1.14 | KAI7836685.1 | - Closed in the default model.
tRNA-dihydrouridine47 synthase_mitochondrion | H+ + NADH-P-OR-NOP + Uracil47-in-tRNAs -> NAD-P-OR-NOP + 56-Dihydrouracil47-in-tRNAs | mitochondrion | 1.3.1.89 | KAI7836422.1 or KAI7845925.1 | -
ATP:adenylylsulfate 3'-phosphotransferase_cytoplasm | ATP + adenosine 5'-phosphoselenate -> ADP + 3'-Phosphoadenylylselenate | cytoplasm | - | KAI7845967.1 | -
tRXN_C05696_cy_ch | 3'-Phosphoadenylylselenate [cytoplasm] -> 3'-Phosphoadenylylselenate [chloroplast] | several | - | - | -
ATP:adenylylsulfate 3'-phosphotransferase | 3'-Phosphoadenylylselenate + ADP -> ATP + adenosine 5'-phosphoselenate | chloroplast | - | KAI7839658.1 or KAI7839659.1 | -
tRXN_CPD-13713_ch_cy | adenosine 5'-phosphoselenate [chloroplast] -> adenosine 5'-phosphoselenate [cytoplasm] | several | - | - | -
Selenocystathionine Lysteine-lyase (deaminating)_chloroplast | H2O + L-selenocystathionine -> 2-oxobutanoate + L-selenocysteine + ammonia | chloroplast | - | KAI7839042.1 or KAI7840160.1 or KAI7841107.1 | -
O-Acetylhomoserine succinate-lyase (adding cysteine)_chloroplast | L-selenocysteine + O-Acetyl-L-homoserine -> acetate + L-selenocystathionine | chloroplast | - | KAI7839042.1 or KAI7840160.1 or KAI7841107.1 | - Closed in the default model.